RNA processing > organelle machinery > RNA modification > C-to-U RNA editing > PPR-type RNA editing factor activities > RNA editing factor (COD1)
Spirodela polyrhiza, MapMan bin assignment (MapMan store resource 545)

Identifier: 16.6.2.2.4.63
Parent bin: RNA processing > organelle machinery > RNA modification > C-to-U RNA editing > PPR-type RNA editing factor activities

Genes assigned to this bin (1):
- spipo28g0018900
